Organism: Gimesia aquarii. Proteins placed by automatic annotation (unreviewed entries).

Member: N-acetylmuramic acid 6-phosphate etherase (EC 4.2.1.126). Genes: murQ (V202x_20250, A0A517WTS8)
  N-acetyl-D-muramate 6-phosphate + H2O = N-acetyl-D-glucosamine 6-phosphate + (R)-lactate [RHEA:26410]

Pathway: N-acetylmuramate degradation (amino-sugar metabolism) in Gimesia aquarii.
